Hydrogen sulfide biosynthesis in Chitinophaga parva

Class: Sulfur metabolism. Proteins placed by automatic annotation (unreviewed entries).

Sub-pathway: sulfite from sulfate
Step 2 of 3: adenylyl-sulfate kinase (EC 2.7.1.25). Genes: cysC (DCC81_19525, A0A2T7BC02)
  adenosine 5'-phosphosulfate + ATP = 3'-phosphoadenylyl sulfate + ADP + H(+) [RHEA:24152]
